One subsystem of AGORA2 Bacteroides caccae ERR2221357, a genome-scale metabolic model of Bacteroides caccae ERR2221357, version 2.01: 12 reactions and 11 genes.

- D-ribulose 5-phosphate(2-) => 3,4-dihydroxy-2-butanone 4-phosphate + Formate + proton in the cytosol. 3,4-Dihydroxy-2-butanone-4-phosphate synthase (EC 4.1.99.12), encoded by ERR2221357.contigs.RAST.CDS.3418 and ERR2221357.contigs.RAST.CDS.3418. MetaNetX MNXR26412.
- 4-(1-D-Ribitylamino)-5-aminouracil + 3,4-dihydroxy-2-butanone 4-phosphate => 6,7-Dimethyl-8-(1-D-ribityl)lumazine + 2 Water + hydrogenphosphate in the cytosol. riboflavin synthase (EC 2.5.1.9), encoded by ERR2221357.contigs.RAST.CDS.246. MetaNetX MNXR82301.
- 2 6,7-Dimethyl-8-(1-D-ribityl)lumazine => 4-(1-D-Ribitylamino)-5-aminouracil + Riboflavin in the cytosol. riboflavin synthase (EC 2.5.1.9), encoded by ERR2221357.contigs.RAST.CDS.621. MetaNetX MNXR84099.
- ATP + Riboflavin => ADP + FMN + proton in the cytosol. Riboflavin Kinase (EC 2.7.1.26), encoded by ERR2221357.contigs.RAST.CDS.846 and ERR2221357.contigs.RAST.CDS.846. KEGG R00549; MetaNetX MNXR103429.
- ATP + FMN + proton => Flavin adenine dinucleotide oxidized + Diphosphate in the cytosol. FMN Adenylyltransferase (EC 2.7.7.2), encoded by ERR2221357.contigs.RAST.CDS.846 and ERR2221357.contigs.RAST.CDS.846. Rhea 17240; KEGG R00161; MetaNetX MNXR95501.
- 4 Fe2+ + 4 proton + O2 => 4 Fe3+ + 2 Water in the cytosol. Ferroxidase (EC 1.16.3.1), encoded by ERR2221357.contigs.RAST.CDS.919. MetaNetX MNXR2250.
- GTP + 3 Water => 2,5-Diamino-6-hydroxy-4-(5-phosphoribosylamino)-pyrimidine + Formate + 2 proton + Diphosphate in the cytosol. GTP cyclohydrolase II (EC 3.5.4.25), encoded by ERR2221357.contigs.RAST.CDS.3418. MetaNetX MNXR2835.
- 2,5-Diamino-6-hydroxy-4-(5-phosphoribosylamino)-pyrimidine + Water + proton => 5-Amino-6-(5-phosphoribosylamino)uracil + Ammonium in the cytosol. diaminohydroxyphosphoribosylaminopyrimidine deaminase (EC 3.5.4.26), encoded by ERR2221357.contigs.RAST.CDS.1543 and ERR2221357.contigs.RAST.CDS.1543. MetaNetX MNXR82287.
- 5-Amino-6-(5-phosphoribosylamino)uracil + proton + Nicotinamide adenine dinucleotide phosphate - reduced => 5-Amino-6-(5-phosphoribitylamino)uracil + Nicotinamide adenine dinucleotide phosphate in the cytosol. 5-amino-6-(5-phosphoribosylamino)uracil reductase (EC 1.1.1.193), encoded by ERR2221357.contigs.RAST.CDS.1543. MetaNetX MNXR745.
- 5-Amino-6-(5-phosphoribitylamino)uracil + Water => 4-(1-D-Ribitylamino)-5-aminouracil + hydrogenphosphate in the cytosol. pyrimidine phosphatase (EC 3.1.3.-), no gene assigned. MetaNetX MNXR4352.
- ATP + GTP => AMP + Guanosine 3-diphosphate 5-triphosphate + proton in the cytosol. GTP diphosphokinase (EC 2.7.6.5), encoded by ERR2221357.contigs.RAST.CDS.2613 or ERR2221357.contigs.RAST.CDS.2344. MetaNetX MNXR69192.
- Water + NMN => hydrogenphosphate + N-Ribosylnicotinamide in the cytosol. 5-Nucleotidase (dTMP) (EC 3.1.3.35, 3.1.3.5, 3.1.3.89), encoded by ERR2221357.contigs.RAST.CDS.880 or ERR2221357.contigs.RAST.CDS.3708 or ERR2221357.contigs.RAST.CDS.879. MetaNetX MNXR15016.

Genes: ERR2221357.contigs.RAST.CDS.1543, ERR2221357.contigs.RAST.CDS.3418, ERR2221357.contigs.RAST.CDS.919, ERR2221357.contigs.RAST.CDS.846, ERR2221357.contigs.RAST.CDS.2613, ERR2221357.contigs.RAST.CDS.2344, ERR2221357.contigs.RAST.CDS.880, ERR2221357.contigs.RAST.CDS.3708, ERR2221357.contigs.RAST.CDS.879, ERR2221357.contigs.RAST.CDS.246, ERR2221357.contigs.RAST.CDS.621

Subsystem: Vitamin B2 metabolism